[NiFe] hydrogenase maturation in Rhodovulum strictum

Class: Protein modification. Proteins placed by automatic annotation (unreviewed entries).

Member. Genes: hypF (GH815_06570, A0A844B3D6)
  C-terminal L-cysteinyl-[HypE protein] + carbamoyl phosphate + ATP + H2O = C-terminal S-carboxamide-L-cysteinyl-[HypE protein] + AMP + phosphate + diphosphate + H(+) [RHEA:55636]
